One subsystem of ecModel (Yeast-Species-GEMs, ec_Tetrapisispora_phaffii_GEM), a genome-scale metabolic model of Tetrapisispora phaffii: 18 reactions and 4 genes.

1. choline phosphate cytididyltransferase, EC 2.7.7.15
   choline phosphate + CTP + H+ -> CDP-choline + diphosphate  (cytoplasm)
   Genes: PCT1

2. phosphoethanolamine cytidyltransferase, EC 2.7.7.14
   CTP + H+ + O-phosphoethanolamine -> CDP-ethanolamine + diphosphate  (cytoplasm)
   Genes: ECT1

3. ethanolaminephosphotransferase (1-16:0, 2-16:1), ER membrane, EC 2.7.8.1, 2.7.8.2
   diglyceride (1-16:0, 2-16:1) + CDP-ethanolamine -> H+ + CMP + phosphatidylethanolamine (1-16:0, 2-16:1)  (endoplasmic reticulum membrane)
   Genes: EPT1

4. ethanolaminephosphotransferase (1-16:1, 2-16:1), ER membrane, EC 2.7.8.1, 2.7.8.2
   diglyceride (1-16:1, 2-16:1) + CDP-ethanolamine -> H+ + CMP + phosphatidylethanolamine (1-16:1, 2-16:1)  (endoplasmic reticulum membrane)
   Genes: EPT1

5. ethanolaminephosphotransferase (1-18:0, 2-16:1), ER membrane, EC 2.7.8.1, 2.7.8.2
   diglyceride (1-18:0, 2-16:1) + CDP-ethanolamine -> H+ + CMP + phosphatidylethanolamine (1-18:0, 2-16:1)  (endoplasmic reticulum membrane)
   Genes: EPT1

6. ethanolaminephosphotransferase (1-18:1, 2-16:1), ER membrane, EC 2.7.8.1, 2.7.8.2
   diglyceride (1-18:1, 2-16:1) + CDP-ethanolamine -> H+ + CMP + phosphatidylethanolamine (1-18:1, 2-16:1)  (endoplasmic reticulum membrane)
   Genes: EPT1

7. ethanolaminephosphotransferase (1-16:0, 2-18:1), ER membrane, EC 2.7.8.1, 2.7.8.2
   diglyceride (1-16:0, 2-18:1) + CDP-ethanolamine -> H+ + CMP + phosphatidylethanolamine (1-16:0, 2-18:1)  (endoplasmic reticulum membrane)
   Genes: EPT1

8. ethanolaminephosphotransferase (1-16:1, 2-18:1), ER membrane, EC 2.7.8.1, 2.7.8.2
   diglyceride (1-16:1, 2-18:1) + CDP-ethanolamine -> H+ + CMP + phosphatidylethanolamine (1-16:1, 2-18:1)  (endoplasmic reticulum membrane)
   Genes: EPT1

9. ethanolaminephosphotransferase (1-18:0, 2-18:1), ER membrane, EC 2.7.8.1, 2.7.8.2
   diglyceride (1-18:0, 2-18:1) + CDP-ethanolamine -> H+ + CMP + phosphatidylethanolamine (1-18:0, 2-18:1)  (endoplasmic reticulum membrane)
   Genes: EPT1

10. ethanolaminephosphotransferase (1-18:1, 2-18:1), ER membrane, EC 2.7.8.1, 2.7.8.2
   diglyceride (1-18:1, 2-18:1) + CDP-ethanolamine -> H+ + CMP + phosphatidylethanolamine (1-18:1, 2-18:1)  (endoplasmic reticulum membrane)
   Genes: EPT1

11. cholinephosphotransferase (1-16:0, 2-16:1), ER membrane, EC 2.7.8.1, 2.7.8.2
   diglyceride (1-16:0, 2-16:1) + CDP-choline -> H+ + CMP + phosphatidylcholine (1-16:0, 2-16:1)  (endoplasmic reticulum membrane)
   Genes: EPT1 or CPT1

12. cholinephosphotransferase (1-16:1, 2-16:1), ER membrane, EC 2.7.8.1, 2.7.8.2
   diglyceride (1-16:1, 2-16:1) + CDP-choline -> H+ + CMP + phosphatidylcholine (1-16:1, 2-16:1)  (endoplasmic reticulum membrane)
   Genes: EPT1 or CPT1

13. cholinephosphotransferase (1-18:0, 2-16:1), ER membrane, EC 2.7.8.1, 2.7.8.2
   diglyceride (1-18:0, 2-16:1) + CDP-choline -> H+ + CMP + phosphatidylcholine (1-18:0, 2-16:1)  (endoplasmic reticulum membrane)
   Genes: EPT1 or CPT1

14. cholinephosphotransferase (1-18:1, 2-16:1), ER membrane, EC 2.7.8.1, 2.7.8.2
   diglyceride (1-18:1, 2-16:1) + CDP-choline -> H+ + CMP + phosphatidylcholine (1-18:1, 2-16:1)  (endoplasmic reticulum membrane)
   Genes: EPT1 or CPT1

15. cholinephosphotransferase (1-16:0, 2-18:1), ER membrane, EC 2.7.8.1, 2.7.8.2
   diglyceride (1-16:0, 2-18:1) + CDP-choline -> H+ + CMP + phosphatidylcholine (1-16:0, 2-18:1)  (endoplasmic reticulum membrane)
   Genes: EPT1 or CPT1

16. cholinephosphotransferase (1-16:1, 2-18:1), ER membrane, EC 2.7.8.1, 2.7.8.2
   diglyceride (1-16:1, 2-18:1) + CDP-choline -> H+ + CMP + phosphatidylcholine (1-16:1, 2-18:1)  (endoplasmic reticulum membrane)
   Genes: EPT1 or CPT1

17. cholinephosphotransferase (1-18:0, 2-18:1), ER membrane, EC 2.7.8.1, 2.7.8.2
   diglyceride (1-18:0, 2-18:1) + CDP-choline -> H+ + CMP + phosphatidylcholine (1-18:0, 2-18:1)  (endoplasmic reticulum membrane)
   Genes: EPT1 or CPT1

18. cholinephosphotransferase (1-18:1, 2-18:1), ER membrane, EC 2.7.8.1, 2.7.8.2
   diglyceride (1-18:1, 2-18:1) + CDP-choline -> H+ + CMP + phosphatidylcholine (1-18:1, 2-18:1)  (endoplasmic reticulum membrane)
   Genes: EPT1 or CPT1

Subsystem: Phosphonate and phosphinate metabolism